# LOC103831624 targets

Organism: Brassica rapa
Source: PlantRegMap
Method: promoter motif matches that lie in conserved elements or pass the FunTFBS conservation filter

Targets with a functional binding site (FunTFBS) (13):
LOC103843114, LOC103865055, LOC103872692, LOC103832621, LOC103855392, LOC103846238, LOC103834419, LOC103864827, LOC103859755, LOC103861250, LOC103855389, LOC103840929, LOC103843826

Targets with a motif in a conserved element (90):
LOC103829268, LOC103829273, LOC103829543, LOC103829556, LOC103829964, LOC103830109, LOC103830516, LOC103831107, LOC103831371, LOC103831629, LOC103831733, LOC103831750, LOC103831761, LOC103832202, LOC103832336, LOC103835046, LOC103835613, LOC103836002, LOC103836004, LOC103837000, LOC103837200, LOC103837678, LOC103838172, LOC103839755, LOC103840503,
LOC103840760, LOC103840838, LOC103840892, LOC103841545, LOC103842045, LOC103842905, LOC103843363, LOC103846327, LOC103846328, LOC103846608, LOC103846962, LOC103847739, LOC103848950, LOC103850013, LOC103851107, LOC103852651, LOC103852786, LOC103853033, LOC103853147, LOC103854419, LOC103854905, LOC103854920, LOC103854973, LOC103855351, LOC103855893,
LOC103857089, LOC103857148, LOC103857387, LOC103857399, LOC103859594, LOC103859846, LOC103859893, LOC103860058, LOC103861444, LOC103861447, LOC103861525, LOC103862298, LOC103863256, LOC103863903, LOC103865127, LOC103865153, LOC103865427, LOC103866003, LOC103866113, LOC103866368, LOC103866418, LOC103866613, LOC103866844, LOC103867434, LOC103867738,
LOC103869201, LOC103869513, LOC103870059, LOC103870077, LOC103870202, LOC103870292, LOC103870669, LOC103870792, LOC103870793, LOC103871598, LOC103872210, LOC103872471, LOC103874198, LOC103875105, TRNAP-AGG

Product: homeobox-leucine zipper protein ATHB-X
